(R)-pantothenate biosynthesis in Streptomyces agglomeratus

Class: Cofactor biosynthesis. Proteins placed by automatic annotation (unreviewed entries).

Sub-pathway: (R)-pantoate from 3-methyl-2-oxobutanoate
Step 1 of 2: 3-methyl-2-oxobutanoate hydroxymethyltransferase (EC 2.1.2.11). Genes: panB (AS594_24355, A0A1E5PC72)
  (6R)-5,10-methylene-5,6,7,8-tetrahydrofolate + 3-methyl-2-oxobutanoate + H2O = 2-dehydropantoate + (6S)-5,6,7,8-tetrahydrofolate [RHEA:11824]

Sub-pathway: beta-alanine from L-aspartate
Step 1 of 1: aspartate 1-decarboxylase (EC 4.1.1.11). Genes: panD (AS594_05185, A0A1E5P339)
  L-aspartate + H(+) = beta-alanine + CO2 [RHEA:19497]

Sub-pathway: (R)-pantothenate from (R)-pantoate and beta-alanine
Step 1 of 1: pantoate--beta-alanine ligase (AMP-forming) (EC 6.3.2.1). Genes: panC (AS594_15690, A0A1E5P857)
  (R)-pantoate + beta-alanine + ATP = (R)-pantothenate + AMP + diphosphate + H(+) [RHEA:10912]
